MapMan bin: Photosynthesis > photophosphorylation > photosystem II > PS-II complex > component PsbY
Species: Trochodendron aralioides
Database: MapMan bin assignment (PLAZA 5.0)
Identifier: 1.1.1.2.13
Parent bin: Photosynthesis > photophosphorylation > photosystem II > PS-II complex

Genes assigned to this bin (2):
- TAR622G0384
- TAR374G0110
